Sphingolipid metabolism - Gallibacterium salpingitidis
KEGG pathway gss00600
Organism: Gallibacterium salpingitidis (Prokaryotes > Bacteria > other Gammaproteobacteria > Gallibacterium)
The steps and any description are KEGG's general ones. This genome's genes are matched to them by orthology.
Class: Metabolism > Lipid metabolism

Reactions
Digalactosylceramide => Galactosylceramide. Digalactosylceramide + H2O <=> Galactosylceramide + D-Galactose (R04019, EC 3.2.1.22). Catalysed by alpha-galactosidase: NYR30_12200.
Lactosylceramide => Glucosylceramide. Lactosylceramide + H2O <=> Glucosylceramide + D-Galactose (R03355, EC 3.2.1.23). Catalysed by beta-galactosidase: NYR30_00860.
alpha-D-Galactosyl-(1->4)-beta-D-galactosyl-(1->4)-beta-D-glucosyl-(1<->1)-ceramide => Lactosylceramide. alpha-D-Galactosyl-(1->4)-beta-D-galactosyl-(1->4)-beta-D-glucosyl-(1<->1)-ceramide + H2O <=> D-Galactose + Lactosylceramide (R03618, EC 3.2.1.22). Catalysed by alpha-galactosidase: NYR30_12200.
